L-rhamnose degradation in Enterococcus devriesei

Class: Carbohydrate degradation. Proteins placed by automatic annotation (unreviewed entries).

Sub-pathway: glycerone phosphate from L-rhamnose
Step 1 of 3: L-rhamnose isomerase (EC 5.3.1.14). Genes: rhaA (RV00_GL002818, A0A1L8STU2)
  L-rhamnopyranose = L-rhamnulose [RHEA:23160]
Step 2 of 3: rhamnulokinase (EC 2.7.1.5). Genes: rhaB (RV00_GL002817, A0A1L8STL3)
  L-rhamnulose + ATP = L-rhamnulose 1-phosphate + ADP + H(+) [RHEA:20117]
Step 3 of 3: rhamnulose-1-phosphate aldolase (EC 4.1.2.19). Genes: rhaD (RV00_GL000676, A0A1L8SSG8), rhaD (RV00_GL002819, A0A1L8STE6)
  L-rhamnulose 1-phosphate = (S)-lactaldehyde + dihydroxyacetone phosphate [RHEA:19689]
